Organism: Chryseobacterium artocarpi. Proteins placed by automatic annotation (unreviewed entries).

Sub-pathway: L-tryptophan from chorismate
Step 2 of 5: anthranilate phosphoribosyltransferase (EC 2.4.2.18). Genes: trpD (BBI01_05625, A0A1B8ZY46)
  N-(5-phospho-beta-D-ribosyl)anthranilate + diphosphate = 5-phospho-alpha-D-ribose 1-diphosphate + anthranilate [RHEA:11768]
Step 3 of 5: phosphoribosylanthranilate isomerase (EC 5.3.1.24). Genes: trpF (BBI01_05615, A0A1B8ZX59)
  N-(5-phospho-beta-D-ribosyl)anthranilate = 1-(2-carboxyphenylamino)-1-deoxy-D-ribulose 5-phosphate [RHEA:21540]
Step 4 of 5: indole-3-glycerol-phosphate synthase (EC 4.1.1.48). Genes: trpC (BBI01_05620, A0A1B8ZX58)
  1-(2-carboxyphenylamino)-1-deoxy-D-ribulose 5-phosphate + H(+) = (1S,2R)-1-C-(indol-3-yl)glycerol 3-phosphate + CO2 + H2O [RHEA:23476]
Step 5 of 5: tryptophan synthase (EC 4.2.1.20). Genes: trpA (BBI01_05595, A0A1B8ZX38), trpB (BBI01_05600, A0A1B8ZX40)
  (1S,2R)-1-C-(indol-3-yl)glycerol 3-phosphate + L-serine = D-glyceraldehyde 3-phosphate + L-tryptophan + H2O [RHEA:10532]

Pathway: L-tryptophan biosynthesis (amino-acid biosynthesis) in Chryseobacterium artocarpi.
